AGORA2 Bacteroides eggerthii DSM 20697: Vitamin B12 metabolism
Organism: Bacteroides eggerthii DSM 20697
11 reactions and 9 genes.

- ATP + Cobinamide + H+ ⇌ Adenosyl cobinamide + triphosphate(5-) in the cytosol. Cobinamide adenyltransferase (EC 2.5.1.17), encoded by 483216.6.peg.2781. MetaNetX MNXR81868.
- Adenosyl cobinamide + ATP → Adenosyl cobinamide phosphate + ADP + H+ in the cytosol. Adenosyl cobinamide kinase (EC 2.7.1.156), encoded by 483216.6.peg.2321. MetaNetX MNXR81559.
- Adenosyl cobinamide phosphate + GTP + H+ → Adenosine-GDP-cobinamide + Diphosphate in the cytosol. Adenosyl cobinamide phosphate guanyltransferase (EC 2.7.1.156), encoded by 483216.6.2321_35.peg. MetaNetX MNXR356.
- Adenosine-GDP-cobinamide + N1-(alpha-D-ribosyl)-5,6-dimethylbenzimidazole → Adenosylcobalamin + GMP + H+ in the cytosol. Adenosylcobalamin 5-phosphate synthase (EC 3.1.3.73), encoded by 483216.6.2323_37.peg. MetaNetX MNXR81563.
- ATP + Cob(I)alamin + H+ ⇌ Adenosylcobalamin + triphosphate(5-) in the cytosol. cob(I)alamin adenosyltransferase (EC 2.5.1.17), encoded by 483216.6.peg.2781. MetaNetX MNXR81874.
- Adenosyl cobinamide + GTP → Adenosyl cobinamide phosphate + GDP + H+ in the cytosol. Adenosyl cobinamide kinase (GTP) (EC 2.7.1.156), encoded by 483216.6.peg.2321. MetaNetX MNXR85460.
- ATP + Cob(I)yrinate a,c diamide + H+ → Adenosyl cobyrinate diamide + triphosphate(5-) in the cytosol. cob(I)yrinic acid a,c-diamide adenosyltransferase (EC 2.5.1.17), encoded by 483216.6.2781_31.peg. MetaNetX MNXR82082.
- Adenosyl cobyrinate diamide + 4 ATP + 4 L-glutamine + 4 H2O → adenosyl-cobyric acid + 4 ADP + 4 L-glutamate + 4 H+ + 4 phosphate in the cytosol. adenosylcobyric acid synthase (glutamine-hydrolysing) (EC 6.3.5.10), encoded by 483216.6.2324.peg. MetaNetX MNXR81554.
- adenosyl-cobyric acid + D-1-Aminopropan-2-ol O-phosphate + ATP → Adenosyl cobinamide phosphate + ADP + H+ + phosphate in the cytosol. adenosylcobinamide-phosphate synthase (EC 6.3.1.10), encoded by 483216.6.2325.peg. MetaNetX MNXR469.
- N1-(5-Phospho-alpha-D-ribosyl)-5,6-dimethylbenzimidazole + H2O → phosphate + N1-(alpha-D-ribosyl)-5,6-dimethylbenzimidazole in the cytosol. alpha-ribazole 5-phosphate phosphatase (EC 3.1.3.-), encoded by 483216.6.peg.2324. MetaNetX MNXR4671.
- H+ + L-Threonine O-3-phosphate → D-1-Aminopropan-2-ol O-phosphate + CO2 in the cytosol. threonine-phosphate decarboxylase (EC 4.1.1.81), encoded by 483216.6.2326.peg. MetaNetX MNXR5061.